Pathway: Phosphonate and phosphinate metabolism - Streptomyces liliifuscus
KEGG pathway slf00440
Organism: Streptomyces liliifuscus (Prokaryotes > Bacteria > Actinomycetota > Streptomyces)
The steps and any description are KEGG's general ones. This genome's genes are matched to them by orthology.
Class: Metabolism > Metabolism of other amino acids

[Reactions]
- Demethylphosphinothricin => N-Acetyldemethylphosphinothricin. Demethylphosphinothricin + Acetyl-CoA <=> N-Acetyldemethylphosphinothricin + CoA (R08871, EC 2.3.1.183). Catalysed by phosphinothricin acetyltransferase: JEQ17_19885.
- L-Phosphinothricin => N-Acetylphosphinothricin. Acetyl-CoA + L-Phosphinothricin <=> CoA + N-Acetylphosphinothricin (R08938, EC 2.3.1.183). Catalysed by phosphinothricin acetyltransferase: JEQ17_19885.
